Organism: Selaginella moellendorffii
Source: MapMan bin assignment (PLAZA 5.0)

Genes assigned to this bin (1):
- SMO367G1044

MapMan bin: Cellular respiration > oxidative phosphorylation > NADH dehydrogenase complex > non-core modules > component CAL
Identifier: 2.4.1.4.11
Parent bin: Cellular respiration > oxidative phosphorylation > NADH dehydrogenase complex > non-core modules
